Heme biosynthesis in Arachnia propionica F0230a

Genome GCF_000277715.1 (Actinomycetota); 12 of 14 orthologous groups present.

- GlnS, Glutamyl-tRNA synthetase (COG0008; EC 6.1.1.17): HMPREF9154_RS09645 (WP_014846997.1, 309 aa), HMPREF9154_RS11010 (WP_014847264.1, 484 aa), HMPREF9154_RS11020 (WP_014847266.1, 559 aa)
  tRNA(Glu) + L-glutamate + ATP = L-glutamyl-tRNA(Glu) + AMP + diphosphate
- HemA, Glutamyl-tRNA reductase (COG0373; EC 1.2.1.70): HMPREF9154_RS08680 (WP_014846812.1, 423 aa)
  (S)-4-amino-5-oxopentanoate + tRNA(Glu) + NADP(+) = L-glutamyl-tRNA(Glu) + NADPH + H(+)
- HemL, Glutamate-1-semialdehyde aminotransferase (COG0001; EC 5.4.3.8): HMPREF9154_RS08655 (WP_014846807.1, 439 aa)
  (S)-4-amino-5-oxopentanoate = 5-aminolevulinate
- HemB, Delta-aminolevulinic acid dehydratase (porphobilinogen synthase) (COG0113; EC 4.2.1.24): HMPREF9154_RS08660 (WP_234028423.1, 307 aa)
  2 5-aminolevulinate = porphobilinogen + 2 H2O + H(+)
- HemC, Porphobilinogen deaminase (COG0181; EC 2.5.1.61): HMPREF9154_RS15635 (WP_014846815.1, 541 aa), HMPREF9154_RS15970 (WP_014846809.1, 535 aa)
  4 porphobilinogen + H2O = hydroxymethylbilane + 4 NH4(+)
- HemD, Uroporphyrinogen-III synthase (COG1587; EC 4.2.1.75): HMPREF9154_RS02100 (WP_014845562.1, 526 aa), HMPREF9154_RS15635 (WP_014846815.1, 541 aa), HMPREF9154_RS15970 (WP_014846809.1, 535 aa)
  hydroxymethylbilane = uroporphyrinogen III + H2O
- HemE, Uroporphyrinogen-III decarboxylase (COG0407; EC 4.1.1.37): HMPREF9154_RS03985 (WP_014845923.1, 313 aa), HMPREF9154_RS08675 (WP_014846811.1, 338 aa)
  uroporphyrinogen III + 4 H(+) = coproporphyrinogen III + 4 CO2
- HemN, Coproporphyrinogen III oxidase, SAM-dependent (COG0635; EC 1.3.98.3): HMPREF9154_RS17550 (WP_041696465.1, 402 aa)
  coproporphyrinogen III + 2 S-adenosyl-L-methionine = protoporphyrinogen IX + 2 5'-deoxyadenosine + 2 L-methionine + 2 CO2
- FldA, Protoporphyrinogen IX dehydrogenase (menaquionone) (COG0716; EC 1.3.5.3): HMPREF9154_RS13285 (WP_014847691.1, 167 aa)
  protoporphyrinogen IX + 3 a quinone = protoporphyrin IX + 3 a quinol
- HemY, Protoporphyrinogen IX oxidase (COG1232; EC 1.3.3.4): HMPREF9154_RS04985 (WP_041696292.1, 431 aa), HMPREF9154_RS08670 (WP_014846810.1, 416 aa)
  protoporphyrinogen IX + 3 O2 = protoporphyrin IX + 3 H2O2
- HemH, Protoheme ferro-lyase (ferrochelatase) (COG0276; EC 4.99.1.1): HMPREF9154_RS17575 (WP_014846813.1, 359 aa)
- CysG2, Siroheme synthase (precorrin-2 oxidase/ferrochelatase domain) (COG1648; EC 1.3.1.76): HMPREF9154_RS01885 (WP_014845518.1, 408 aa)
  precorrin-2 + NAD(+) = sirohydrochlorin + NADH + 2 H(+)
Not found in this genome: HemF (COG0408), HemJ (COG1981)
